# Coenzyme metabolism > NAD/NADP biosynthesis > aspartate de-novo pathway > aspartate oxidase

Organism: Solanum tuberosum
Source: MapMan bin assignment (Mercator4 v7, UniTato)

Genes assigned to this bin (1):
- Soltu.DM.12G021410

Identifier: 7.9.1.1
Parent bin: Coenzyme metabolism > NAD/NADP biosynthesis > aspartate de-novo pathway
